TAOK1
Organism: Homo sapiens
Modification: phosphorylation
Evidence: text mining, prediction, high-throughput screens or automatic expansion of pathway diagrams; not curated as such by hand; the effect may be indirect
Protein name: Serine/threonine-protein kinase TAO1

Proteins and sites reported downstream:
1. MAP2K3: Thr222 [NCI-PID; PMID 17396146, 9786855]
2. MAP2K6: Ser207 [NCI-PID; PMID 17396146, 9786855]; Thr211 [NCI-PID; PMID 17396146, 9786855]
3. MAP4K4: Thr187 [Sparser; PMID 31042012]
4. MINK1: Thr187 [Sparser; PMID 31042012]
5. STK3: Thr180 [REACH; PMID 29673168]
6. STK4: Thr183 [REACH; PMID 29673168]
7. TNIK: Thr187 [Sparser; PMID 31042012]